Tricarboxylic acid cycle in Enterococcus pallens ATCC BAA-351

Class: Carbohydrate metabolism. Proteins placed by automatic annotation (unreviewed entries).

Sub-pathway: (S)-malate from fumarate
Step 1 of 1: fumarate hydratase (EC 4.2.1.2). Genes: fumC (UAU_01788, R2SPZ6)
  (S)-malate = fumarate + H2O [RHEA:12460]

Sub-pathway: isocitrate from oxaloacetate
Step 1 of 2: citrate synthase (unknown stereospecificity) (EC 2.3.3.16); citrate (Si)-synthase (EC 2.3.3.1). Genes: UAU_00979 (R2T7V0)
  oxaloacetate + acetyl-CoA + H2O = citrate + CoA + H(+) [RHEA:16845]
Step 2 of 2: aconitate hydratase (EC 4.2.1.3). Genes: UAU_00978 (R2QMB8)
  citrate = D-threo-isocitrate [RHEA:10336]
